Pyruvate oxidation in Allobaculum mucilyticum 128

Genome GCF_022701195.1 (Erysipelotrichia); 3 of 10 orthologous groups present.

- PorA, Pyruvate:ferredoxin oxidoreductase or related 2-oxoacid:ferredoxin oxidoreductase, alpha subunit (COG0674; EC 1.2.7.1): KWG62_RS11650 (WP_230225768.1, 1177 aa)
  2 oxidized [2Fe-2S]-[ferredoxin] + pyruvate + CoA = 2 reduced [2Fe-2S]-[ferredoxin] + acetyl-CoA + CO2 + H(+)
- PorB, Pyruvate:ferredoxin oxidoreductase or related 2-oxoacid:ferredoxin oxidoreductase, beta subunit (COG1013; EC 1.2.7.1): KWG62_RS11650 (WP_230225768.1, 1177 aa)
  2 oxidized [2Fe-2S]-[ferredoxin] + pyruvate + CoA = 2 reduced [2Fe-2S]-[ferredoxin] + acetyl-CoA + CO2 + H(+)
- PorG, Pyruvate:ferredoxin oxidoreductase or related 2-oxoacid:ferredoxin oxidoreductase, gamma subunit (COG1014; EC 1.2.7.1): KWG62_RS11650 (WP_230225768.1, 1177 aa)
  2 oxidized [2Fe-2S]-[ferredoxin] + pyruvate + CoA = 2 reduced [2Fe-2S]-[ferredoxin] + acetyl-CoA + CO2 + H(+)
Not found in this genome: AcoB (COG0022), AceF (COG0508), AcoA (COG1071), PorD (COG1144), PflD (COG1882), AceE (COG2609), PDC1 (COG3961)
